Organism: Thermobispora bispora DSM 43833. Proteins placed by automatic annotation (unreviewed entries).

Sub-pathway: D-alanine from L-alanine
Step 1 of 1: alanine racemase (EC 5.1.1.1). Genes: alr (Tbis_0609, D6Y561)
  L-alanine = D-alanine [RHEA:20249]

Pathway: D-alanine biosynthesis (amino-acid biosynthesis) in Thermobispora bispora DSM 43833.
